# RNA biosynthesis > transcriptional regulation

Organism: Micromonas commoda
Source: MapMan bin assignment (PLAZA 5.0)

RNA biosynthesis > transcriptional regulation > C2C2 transcription factor superfamily (6):
- MCO07G077
- MCO11G530
- MCO11G713
- MCO03G067
- MCO05G598
- MCO15G281

RNA biosynthesis > transcriptional regulation > transcription factor (E2F) (2):
- MCO14G130
- MCO01G410

RNA biosynthesis > transcriptional regulation > transcription factor (HSF) (6):
- MCO04G378
- MCO14G114
- MCO06G203
- MCO11G107
- MCO07G026
- MCO15G054

RNA biosynthesis > transcriptional regulation > transcription factor (MADS/AGL) (1):
MCO06G169

RNA biosynthesis > transcriptional regulation > transcription factor (C2H2-ZF) (5):
- MCO05G523
- MCO07G736
- MCO08G042
- MCO13G180
- MCO15G299

RNA biosynthesis > transcriptional regulation > transcription factor (C3H-ZF) (6):
MCO05G145 MCO05G633 MCO07G467 MCO09G666 MCO11G228 MCO16G282

RNA biosynthesis > transcriptional regulation > transcription factor (SBP) (1):
MCO15G594

RNA biosynthesis > transcriptional regulation > MYB  transcription factor superfamily (14):
MCO01G123 MCO03G207 MCO05G655 MCO06G265 MCO07G329 MCO07G427 MCO08G241 MCO09G276 MCO09G535 MCO10G086 MCO11G956 MCO14G255 MCO15G240 MCO15G405

RNA biosynthesis > transcriptional regulation > transcription factor (TUB) (1):
MCO02G212

RNA biosynthesis > transcriptional regulation > WRKY transcription factor activity (2):
MCO13G017, MCO02G111

RNA biosynthesis > transcriptional regulation > transcription factor (ARR-B) (2):
MCO04G379 MCO15G332

RNA biosynthesis > transcriptional regulation > transcription factor (CAMTA) (1):
MCO15G263

RNA biosynthesis > transcriptional regulation > Homeobox  transcription factor superfamily (5):
MCO16G163 MCO10G100 MCO09G214 MCO03G338 MCO12G193

RNA biosynthesis > transcriptional regulation > transcription factor (bHLH) (2):
- MCO09G213
- MCO12G312

RNA biosynthesis > transcriptional regulation > transcription factor (BSD) (1):
- MCO04G122

RNA biosynthesis > transcriptional regulation > phosphatase-type transcription factor (DBP) (1):
MCO11G358

RNA biosynthesis > transcriptional regulation > transcription factor (LIM) (1):
- MCO15G173

RNA biosynthesis > transcriptional regulation > bZIP  transcription factor superfamily (7):
- MCO02G073
- MCO03G221
- MCO08G213
- MCO11G362
- MCO11G549
- MCO11G825
- MCO14G025

RNA biosynthesis > transcriptional regulation > transcription factor (PLATZ) (1):
MCO12G426

RNA biosynthesis > transcriptional regulation > NF-Y transcription factor complex (3):
- MCO01G173
- MCO02G256
- MCO12G076

RNA biosynthesis > transcriptional regulation > GRF-GIF transcription factor complex (1):
MCO11G859

RNA biosynthesis > transcriptional regulation > transcriptional repression (1):
MCO03G119

RNA biosynthesis > transcriptional regulation > transcriptional co-activator (BET/GTE) (5):
MCO13G427 MCO11G024 MCO04G474 MCO01G085 MCO08G017

RNA biosynthesis > transcriptional regulation > transcriptional co-activator (P15) (1):
MCO10G200

RNA biosynthesis > transcriptional regulation > transcriptional co-regulator (Pirin) (4):
- MCO10G195
- MCO11G727
- MCO14G321
- MCO15G301

RNA biosynthesis > transcriptional regulation > NIN-like  transcription factor superfamily (4):
MCO11G005 MCO13G377 MCO06G011 MCO05G140

RNA biosynthesis > transcriptional regulation > AP2/ERF  transcription factor superfamily (5):
- MCO07G779
- MCO09G332
- MCO11G368
- MCO12G452
- MCO14G436

RNA biosynthesis > transcriptional regulation > transcription factor (TCX/CPP) (1):
MCO03G422

Identifier: 15.5
Parent bin: RNA biosynthesis
Child terms with annotated genes: RNA biosynthesis > transcriptional regulation > C2C2 transcription factor superfamily (6); RNA biosynthesis > transcriptional regulation > transcription factor (E2F) (2); RNA biosynthesis > transcriptional regulation > transcription factor (HSF) (6); RNA biosynthesis > transcriptional regulation > transcription factor (MADS/AGL) (1); RNA biosynthesis > transcriptional regulation > transcription factor (C2H2-ZF) (5); RNA biosynthesis > transcriptional regulation > transcription factor (C3H-ZF) (6); RNA biosynthesis > transcriptional regulation > transcription factor (SBP) (1); RNA biosynthesis > transcriptional regulation > MYB  transcription factor superfamily (14); RNA biosynthesis > transcriptional regulation > transcription factor (TUB) (1); RNA biosynthesis > transcriptional regulation > WRKY transcription factor activity (2); RNA biosynthesis > transcriptional regulation > transcription factor (ARR-B) (2); RNA biosynthesis > transcriptional regulation > transcription factor (CAMTA) (1); RNA biosynthesis > transcriptional regulation > Homeobox  transcription factor superfamily (5); RNA biosynthesis > transcriptional regulation > transcription factor (bHLH) (2); RNA biosynthesis > transcriptional regulation > transcription factor (BSD) (1); RNA biosynthesis > transcriptional regulation > phosphatase-type transcription factor (DBP) (1); RNA biosynthesis > transcriptional regulation > transcription factor (LIM) (1); RNA biosynthesis > transcriptional regulation > bZIP  transcription factor superfamily (7); RNA biosynthesis > transcriptional regulation > transcription factor (PLATZ) (1); RNA biosynthesis > transcriptional regulation > NF-Y transcription factor complex (3); RNA biosynthesis > transcriptional regulation > GRF-GIF transcription factor complex (1); RNA biosynthesis > transcriptional regulation > transcriptional repression (1); RNA biosynthesis > transcriptional regulation > transcriptional co-activator (BET/GTE) (5); RNA biosynthesis > transcriptional regulation > transcriptional co-activator (P15) (1); RNA biosynthesis > transcriptional regulation > transcriptional co-regulator (Pirin) (4); RNA biosynthesis > transcriptional regulation > NIN-like  transcription factor superfamily (4); RNA biosynthesis > transcriptional regulation > AP2/ERF  transcription factor superfamily (5); RNA biosynthesis > transcriptional regulation > transcription factor (TCX/CPP) (1)
